EMBL GEMs Variovorax soli NBRC 106424: Pyruvate metabolism
Organism: Variovorax soli NBRC 106424
8 reactions and 11 genes.
The model file names no subsystems; reactions are grouped by the subsystem or pathway that their identifiers have in BiGG, VMH, KEGG or MetaCyc, so a group may be only a fragment of its pathway.

1. Acetate kinase (ACKr), EC 2.7.2.15
   Acetate + ATP ⇌ Acetyl phosphate + ADP  (cytosol)
   Genes: WP_068644277.1 or WP_068645480.1

2. Phosphotransacetylase (PTAr), EC 2.3.1.8
   Acetyl-CoA + Phosphate ⇌ Acetyl phosphate + CoA  (cytosol)
   Genes: WP_068645482.1

3. Acetyl-CoA synthetase (ACS), EC 6.2.1.1
   Acetate + ATP + CoA → Acetyl-CoA + AMP + Diphosphate  (cytosol)
   Genes: WP_068640275.1 or WP_068641565.1 or WP_068643679.1

4. Aldose reductase (acetol) (ALR3)
   Acetol + H+ + NADPH → (S)-Propane-1,2-diol + NADP+  (cytosol)

5. D-Lactaldehyde NAD+ oxidoreductase (glutathione-formylating) (LALDO)
   Reduced glutathione + D-Lactaldehyde + NAD+ ⇌ H+ + (R)-S-Lactoylglutathione + NADH  (cytosol)
   Genes: WP_068644202.1

6. Oxaloacetate decarboxylase (OAADC), EC 4.1.1.3
   H+ + Oxaloacetate → CO2 + Pyruvate  (cytosol)
   Genes: WP_068645047.1

7. Alcohol dehydrogenase  reverse rxn  acetaldehyde   ethanol (ALCD2ir), EC 1.1.1.71
   Acetaldehyde + H+ + NADH → Ethanol + NAD+  (cytosol)
   Genes: WP_068644482.1 or WP_068644633.1 or WP_068645250.1

8. Alcohol dehydrogenase (ethanol) (ALCD2x), EC 1.1.1.71
   Ethanol + NAD+ ⇌ Acetaldehyde + H+ + NADH  (cytosol)
   Genes: WP_068644202.1 or WP_068644482.1 or WP_068644633.1 or WP_068645250.1

Genes: WP_068644277.1, WP_068645480.1, WP_068640275.1, WP_068641565.1, WP_068643679.1, WP_068644482.1, WP_068644633.1, WP_068645250.1, WP_068644202.1, WP_068645047.1, WP_068645482.1